Carnitine metabolism in Pseudomonas cavernae

Class: Amine and polyamine metabolism. Proteins placed by automatic annotation (unreviewed entries).

Member: carnitine monooxygenase (EC 1.14.13.239). Genes: D3880_16585 (A0A385Z3M9)
  (R)-carnitine + NADPH + O2 + H(+) = (3R)-3-hydroxy-4-oxobutanoate + trimethylamine + NADP(+) + H2O [RHEA:55368]
  (R)-carnitine + NADH + O2 + H(+) = (3R)-3-hydroxy-4-oxobutanoate + trimethylamine + NAD(+) + H2O [RHEA:55396]
Member: carnitine monooxygenase (EC 1.14.13.239). Genes: D3880_16575 (A0A385Z7C0)
  (R)-carnitine + NADH + O2 + H(+) = (3R)-3-hydroxy-4-oxobutanoate + trimethylamine + NAD(+) + H2O [RHEA:55396]
  (R)-carnitine + NADPH + O2 + H(+) = (3R)-3-hydroxy-4-oxobutanoate + trimethylamine + NADP(+) + H2O [RHEA:55368]
